Pathway: Propanoate metabolism - Mammaliicoccus lentus
KEGG pathway mlen00640
Organism: Mammaliicoccus lentus (Prokaryotes > Bacteria > Bacilli > Mammaliicoccus)
The steps and any description are KEGG's general ones. This genome's genes are matched to them by orthology.
Class: Metabolism > Carbohydrate metabolism

## Reactions
* Oxaloacetate + Propanoyl-CoA <=> 2-Methylcitrate. 2-Methylcitrate + CoA <=> Propanoyl-CoA + Oxaloacetate + H2O (R00931, EC 2.3.3.5). Catalysed by 2-methylcitrate synthase: H3V22_03525.
* (Z)-But-2-ene-1,2,3-tricarboxylate <=> (2S,3R)-3-Hydroxybutane-1,2,3-tricarboxylate. (2S,3R)-3-Hydroxybutane-1,2,3-tricarboxylate <=> (Z)-But-2-ene-1,2,3-tricarboxylate + H2O (R04425, EC 4.2.1.99). Catalysed by aconitate hydratase A / 2-methylisocitrate dehydratase: acnA (H3V22_01485).
* Propanoyl-CoA <=> Propionyladenylate. Propionyladenylate + CoA <=> AMP + Propanoyl-CoA (R00926, EC 6.2.1.1). Catalysed by acetyl-CoA synthetase: acsA (H3V22_03730), H3V22_07990.
* Propionyladenylate <=> Propanoate. ATP + Propanoate <=> Diphosphate + Propionyladenylate (R01354, EC 6.2.1.1). Catalysed by acetyl-CoA synthetase: acsA, H3V22_07990.
* Propanoyl phosphate <=> Propanoyl-CoA. Propanoyl-CoA + Orthophosphate <=> Propanoyl phosphate + CoA (R00921, EC 2.3.1.8). Catalysed by phosphate acetyltransferase: pta (H3V22_10450).
* Thiamin diphosphate + 2-Oxobutanoate => 2-(alpha-Hydroxypropyl)thiamine diphosphate. 2-Oxobutanoate + Thiamin diphosphate <=> 2-(alpha-Hydroxypropyl)thiamine diphosphate + CO2 (R10996, EC 1.2.4.4). Catalysed by 2-oxoisovalerate dehydrogenase E1 component subunit alpha: H3V22_02545; 2-oxoisovalerate dehydrogenase E1 component subunit beta: H3V22_02540.
* 2-(alpha-Hydroxypropyl)thiamine diphosphate + Enzyme N6-(lipoyl)lysine <=> Enzyme N6-(S-propyldihydrolipoyl)lysine + Thiamin diphosphate (R10997, EC 1.2.4.4). Catalysed by 2-oxoisovalerate dehydrogenase E1 component subunit alpha: H3V22_02545; 2-oxoisovalerate dehydrogenase E1 component subunit beta: H3V22_02540.
* Enzyme N6-(S-propyldihydrolipoyl)lysine => Enzyme N6-(dihydrolipoyl)lysine + Propanoyl-CoA. Propanoyl-CoA + Enzyme N6-(dihydrolipoyl)lysine <=> CoA + Enzyme N6-(S-propyldihydrolipoyl)lysine (R10998, EC 2.3.1.168). Catalysed by 2-oxoisovalerate dehydrogenase E2 component (dihydrolipoyl transacylase): H3V22_02535.
* Enzyme N6-(dihydrolipoyl)lysine => Enzyme N6-(lipoyl)lysine. Enzyme N6-(dihydrolipoyl)lysine + NAD+ <=> Enzyme N6-(lipoyl)lysine + NADH + H+ (R07618, EC 1.8.1.4). Catalysed by dihydrolipoyl dehydrogenase: lpdA (H3V22_02550), lpdA (H3V22_13905).
* Propanoate <=> Propanoyl-CoA. Acetyl-CoA + Propanoate <=> Acetate + Propanoyl-CoA (R00928, EC 2.8.3.1). Catalysed by propionate CoA-transferase: H3V22_08015.
* Propanoate <=> Propanoyl phosphate. ATP + Propanoate <=> ADP + Propanoyl phosphate (R01353, EC 2.7.2.1). Catalysed by acetate kinase: H3V22_03610.
* Acetyl-CoA => Malonyl-CoA. ATP + Acetyl-CoA + HCO3- <=> ADP + Orthophosphate + Malonyl-CoA (R00742, EC 6.4.1.2). Catalysed by acetyl-CoA carboxylase, biotin carboxylase subunit: accC (H3V22_02620), H3V22_03075; acetyl-CoA carboxylase carboxyl transferase subunit alpha: accA (H3V22_03545); acetyl-CoA carboxylase carboxyl transferase subunit beta: H3V22_03550; acetyl-CoA carboxylase biotin carboxyl carrier protein: accB (H3V22_02625), H3V22_03080.
* Succinate <=> Succinyl-CoA. ATP + Succinate + CoA <=> ADP + Orthophosphate + Succinyl-CoA (R00405, EC 6.2.1.5). Catalysed by succinyl-CoA synthetase alpha subunit: sucD (H3V22_00675); succinyl-CoA synthetase beta subunit: sucC (H3V22_00670).
* 2-Hydroxybutanoic acid <=> 2-Oxobutanoate. 2-Hydroxybutanoic acid + NAD+ <=> 2-Oxobutanoate + NADH + H+ (R01000, EC 1.1.1.27). Catalysed by L-lactate dehydrogenase: H3V22_07000.
* (S)-Lactate <=> Lactoyl-CoA. Lactoyl-CoA + Propanoate <=> (S)-Lactate + Propanoyl-CoA (R01449, EC 2.8.3.1). Catalysed by propionate CoA-transferase: H3V22_08015.

## Compounds on the reference map, across all species
Acetyl-CoA; Oxaloacetate; Succinate; Thiamin diphosphate; Malonyl-CoA; Succinyl-CoA; beta-Alanine; Propanoyl-CoA; 2-Oxobutanoate; Glycerone phosphate; Propanoate; (S)-Lactate; 3-Oxopropanoate; (S)-Lactaldehyde; Propanal; Acrylic acid; Methylglyoxal; Propane-1,2-diol; (S)-Methylmalonyl-CoA; Propynoate; Lactoyl-CoA; Propenoyl-CoA; 3-Hydroxypropanoate; (R)-Methylmalonyl-CoA; Methylmalonate; 2-Methylcitrate; beta-Alanyl-CoA; Propanoyl phosphate; (Z)-But-2-ene-1,2,3-tricarboxylate; (2S,3R)-3-Hydroxybutane-1,2,3-tricarboxylate; Hydroxyacetone; 3-Hydroxypropionyl-CoA; Propane-1-ol; Propionyladenylate; 2-Hydroxybutanoic acid; 3-Oxopropionyl-CoA; (S)-Methylmalonate semialdehyde; Enzyme N6-(lipoyl)lysine; Enzyme N6-(dihydrolipoyl)lysine; 2-(alpha-Hydroxypropyl)thiamine diphosphate; Enzyme N6-(S-propyldihydrolipoyl)lysine; 2-Methyl-trans-aconitate

## Related pathways
* Glycolysis / Gluconeogenesis; Citrate cycle (TCA cycle); Glycine, serine and threonine metabolism; Cysteine and methionine metabolism; Valine, leucine and isoleucine degradation; beta-Alanine metabolism; Pyruvate metabolism; C5-Branched dibasic acid metabolism; Pantothenate and CoA biosynthesis
